Nucleotide excision repair - Rhodoferax saidenbachensis
KEGG pathway rsb03420
Organism: Rhodoferax saidenbachensis (Prokaryotes > Bacteria > Betaproteobacteria > Rhodoferax)
Projected from a reference pathway through KEGG orthologs, so not all of it need apply to this organism.
Only part of this genome's gene assignments is listed here.
Class: Genetic Information Processing > Replication and repair

[Genes]
* ligA (RS694_09715): DNA ligase (NAD+) [K01972; EC 6.5.1.2]
* RS694_03365: excinuclease ABC subunit A [K03701]
* RS694_18915: ABC-ATPase UvrA [K03701]
